FAD biosynthesis in Ruminococcus callidus ATCC 27760

Class: Cofactor biosynthesis. Proteins placed by automatic annotation (unreviewed entries).

Sub-pathway: FAD from FMN
Step 1 of 1: FAD synthase (EC 2.7.7.2); riboflavin kinase (EC 2.7.1.26). Genes: RUMCAL_02597 (U2KH50)
  FMN + ATP + H(+) = FAD + diphosphate [RHEA:17237]
  riboflavin + ATP = FMN + ADP + H(+) [RHEA:14357]
